Organism: Glonium stellatum. Proteins placed by automatic annotation (unreviewed entries).

Sub-pathway: L-glutamate 5-semialdehyde from L-glutamate
Step 2 of 2: glutamate-5-semialdehyde dehydrogenase (EC 1.2.1.41). Genes: AOQ84DRAFT_347080 (A0A8E2JNM8)
  L-glutamate 5-semialdehyde + phosphate + NADP(+) = L-glutamyl 5-phosphate + NADPH + H(+) [RHEA:19541]

Sub-pathway: L-glutamate 5-semialdehyde from L-ornithine
Step 1 of 1: ornithine aminotransferase (EC 2.6.1.13). Genes: AOQ84DRAFT_286932 (A0A8E2JWA9)
  a 2-oxocarboxylate + L-ornithine = L-glutamate 5-semialdehyde + an L-alpha-amino acid [RHEA:13877]

Sub-pathway: L-proline from L-glutamate 5-semialdehyde
Step 1 of 1: pyrroline-5-carboxylate reductase (EC 1.5.1.2). Genes: AOQ84DRAFT_281468 (A0A8E2FC30)
  L-proline + NADP(+) = (S)-1-pyrroline-5-carboxylate + NADPH + 2 H(+) [RHEA:14109]

Pathway: L-proline biosynthesis (amino-acid biosynthesis) in Glonium stellatum.
